# Coenzyme metabolism > tetrahydrofolate metabolism > bifunctional dihydropterin diphosphokinase and dihydropteroate synthase

Organism: Oryza brachyantha
Source: MapMan bin assignment (PLAZA 5.0)

Genes assigned to this bin (1):
- OB07G27900

Identifier: 7.5.3
Parent bin: Coenzyme metabolism > tetrahydrofolate metabolism
